Organism: Spirodela polyrhiza
Source: MapMan bin assignment (PLAZA 5.0)

Genes assigned to this bin (2):
- Spipo0G0004400
- Spipo9G0038400

MapMan bin: Protein biosynthesis > ribosome biogenesis > small ribosomal subunit (SSU) > SSU proteome > component RPS25
Identifier: 17.1.3.1.26
Parent bin: Protein biosynthesis > ribosome biogenesis > small ribosomal subunit (SSU) > SSU proteome
